Organism: Cloacibacillus porcorum. Proteins placed by automatic annotation (unreviewed entries).

Member: tRNA (guanine(46)-N(7))-methyltransferase (EC 2.1.1.33). Genes: trmB (BED41_06120, A0A1B2I3Z6)
  guanosine(46) in tRNA + S-adenosyl-L-methionine = N(7)-methylguanosine(46) in tRNA + S-adenosyl-L-homocysteine [RHEA:42708]

Pathway: N(7)-methylguanine-tRNA biosynthesis (trna modification) in Cloacibacillus porcorum.
